Organism: Nocardioides ganghwensis. Proteins placed by automatic annotation (unreviewed entries).

Sub-pathway: dUMP from dCTP
Step 1 of 1: dCTP deaminase (dUMP-forming) (EC 3.5.4.30). Genes: dcd (EUA07_00420, A0A4Q2SLW5)
  dCTP + 2 H2O = dUMP + NH4(+) + diphosphate [RHEA:19205]

Sub-pathway: dUMP from dCTP (dUTP route)
Step 2 of 2: dUTP diphosphatase (EC 3.6.1.23). Genes: dut (EUA07_04920, A0A4Q2SE57)
  dUTP + H2O = dUMP + diphosphate + H(+) [RHEA:10248]

Pathway: dUMP biosynthesis (pyrimidine metabolism) in Nocardioides ganghwensis.
